KBase model GCF_000470655.1: Streptomycin biosynthesis
Organism: Halorhabdus tiamatea SARL4B
5 reactions and 4 genes.
The model file names no subsystems; reactions are grouped by the subsystem or pathway that their identifiers have in BiGG, VMH, KEGG or MetaCyc, so a group may be only a fragment of its pathway.

- Glucose-1-phosphate + TTP <=> PPi + dTDPglucose in the cytosol. dTTP:alpha-D-glucose-1-phosphate thymidylyltransferase (EC 2.7.7.24), encoded by HTIA_RS04495 and HTIA_RS04255 and HTIA_RS12145. KEGG R02328.
- dTDPglucose => H2O + dTDP-4-oxo-6-deoxy-D-glucose in the cytosol. dTDPglucose 4,6-hydro-lyase (EC 4.2.1.46), no gene assigned. KEGG R06513.
- dTDP-4-oxo-6-deoxy-D-glucose => dTDP-4-oxo-L-rhamnose in the cytosol. dTDP-4-dehydro-6-deoxy-D-glucose 3,5-epimerase (EC 5.1.3.13), no gene assigned. KEGG R06514.
- NADPH + H+ + dTDP-4-oxo-L-rhamnose => NADP + dTDP-rhamnose in the cytosol. dTDP-6-deoxy-L-mannose:NADP+ 4-oxidoreductase (EC 1.1.1.133), no gene assigned. KEGG R02777.
- H2O + Inositol 3-phosphate => Phosphate + L-Inositol in the cytosol. 1D-myo-Inositol 3-phosphate phosphohydrolase (EC 3.1.3.25), encoded by HTIA_RS07175. KEGG R01187.

Genes: HTIA_RS04495, HTIA_RS04255, HTIA_RS12145, HTIA_RS07175